Organism: Danio rerio

Receptors in cell-cell communication lists:
- chrm3a: listed by ConnectomeDB2025; inferred from the human pair; PMID 11665980
- fpr1: listed by ConnectomeDB2025; inferred from the human pair; PMID 15210802
- igf2r: listed by ConnectomeDB2025; inferred from the human pair; PMID 11081635

Ligand: gzm3.2